Organism: Homo sapiens

Components:
1. ABTB3 (Ankyrin repeat- and BTB/POZ domain-containing protein 3, UniProt A6QL63)
2. MYH6 (Myosin-6, UniProt P13533)
3. ABTB2 (Ankyrin repeat and BTB/POZ domain-containing protein 2, UniProt Q8N961)

hu.MAP: huMAP3_09913.1
Evidence: machine learning method evidence used in automatic assertion (ECO:0008004)

Complex: Predicted complex ABTB2-ABTB3-MYH6
Complex Portal accession: CPX-20885